# Protein homeostasis > ubiquitin-proteasome system > 26S proteasome > 20S core particle > beta-type components > component beta type-7

Organism: Utricularia gibba
Source: MapMan bin assignment (PLAZA 5.0)

Genes assigned to this bin (2):
- unitig_52.g17480
- unitig_62.g23579

Identifier: 19.2.5.1.2.7
Parent bin: Protein homeostasis > ubiquitin-proteasome system > 26S proteasome > 20S core particle > beta-type components
